One subsystem of EMBL GEMs Actinopolyspora xinjiangensis DSM 46732, a genome-scale metabolic model of Actinopolyspora xinjiangensis DSM 46732: 7 reactions and 6 genes.
The model file names no subsystems; reactions are grouped by the subsystem or pathway that their identifiers have in BiGG, VMH, KEGG or MetaCyc, so a group may be only a fragment of its pathway.

- Formaldehyde + H2O + NAD+ -> Formate + 2 H+ + NADH in the cytosol. Aldehyde dehydrogenase  formaldehyde  NAD (EC 1.2.1.46), encoded by WP_092596439.1 or WP_092597816.1 or WP_092601057.1.
- ATP + CoA + Formate -> AMP + Formyl-CoA + Diphosphate in the cytosol. FORMCOAL, no gene assigned.
- Formyl-CoA + H2O -> CoA + Formate + H+ in the cytosol. Formyl coa hydrolase (EC 3.1.2.10), encoded by WP_092600466.1.
- Mycothiol (reduced) + Bimane -> 2 H+ + Bimane conjugated mycothiol (mtb) in the cytosol. BMNMSHS, no gene assigned.
- ATP + L-Cysteine + 1D-myo-inositol 2-deoxy-D-glucopyranoside -> AMP + 2 H+ + Diphosphate + Cys-1D-myo-inositol 2-deoxy-D-glucopyranoside in the cytosol. Cys-1D-myo-inositol 2-deoxy-D-glucopyranoside synthase, encoded by WP_092603863.1.
- NADP+ + 2 Mycothiol (reduced) <-> H+ + NADPH + Mycothiol (oxidized - dimer) in the cytosol. MYCTR, encoded by WP_092600531.1.
- Oxidized glutathione + 2 Mycothiol (reduced) <-> 2 Reduced glutathione + Mycothiol (oxidized - dimer) in the cytosol. MYCTR2, encoded by WP_092600531.1.

Subsystem: Redox Metabolism